Pathway: Base excision repair - Tahibacter amnicola
KEGG pathway tamn03410
Organism: Tahibacter amnicola (Prokaryotes > Bacteria > other Gammaproteobacteria > Tahibacter)
Derived from the reference map by orthology, which does not show that the pathway is active here.
Class: Genetic Information Processing > Replication and repair

## Genes
nth (N4264_21400): endonuclease III [K10773; EC 3.2.2.-, 4.2.99.18]
ung (N4264_05550): uracil-DNA glycosylase [K03648; EC 3.2.2.27]
mutY (N4264_22565): A/G-specific adenine glycosylase [K03575; EC 3.2.2.31]
mutM (N4264_02735): bifunctional DNA-formamidopyrimidine glycosylase/DNA-(apurinic or apyrimidinic site) lyase [K10563; EC 3.2.2.23, 4.2.99.18]
N4264_09775: hypothetical protein [K10563; EC 3.2.2.23, 4.2.99.18]
N4264_17265: endonuclease [K05522; EC 3.2.2.-, 4.2.99.18]
N4264_05625: hypothetical protein [K13529; EC 3.2.2.21]
N4264_09105: hypothetical protein [K13529; EC 3.2.2.21]
N4264_00580: DNA-3-methyladenine glycosylase I [K01246; EC 3.2.2.20]
N4264_02630: UdgX family uracil-DNA binding protein [K21929; EC 3.2.2.27]
N4264_00925: exodeoxyribonuclease III [K01142; EC 3.1.11.2]
xth (N4264_16655): exodeoxyribonuclease III [K01142; EC 3.1.11.2]
polA (N4264_03305): DNA polymerase I [K02335; EC 2.7.7.7]
recJ (N4264_16855): single-stranded-DNA-specific exonuclease RecJ [K07462; EC 3.1.-.-]
ligA (N4264_18515): NAD-dependent DNA ligase LigA [K01972; EC 6.5.1.2]
